# Chlorocyclohexane and chlorobenzene degradation - Mixta theicola
KEGG pathway mthi00361
Organism: Mixta theicola (Prokaryotes > Bacteria > Enterobacteria > Mixta)
Derived from the reference map by orthology, which does not show that the pathway is active here.
Class: Metabolism > Xenobiotics biodegradation and metabolism

Reactions
  2,5-Dichloro-carboxymethylenebut-2-en-4-olide => 2,5-Dichloro-4-oxohex-2-enedioate. 2,5-Dichloro-carboxymethylenebut-2-en-4-olide + H2O <=> 2,5-Dichloro-4-oxohex-2-enedioate (R06835, EC 3.1.1.45). Catalysed by carboxymethylenebutenolidase: clcD (C7M52_03826).
  cis-2-Chloro-4-carboxymethylenebut-2-en-1,4-olide => 2-Chloromaleylacetate. cis-2-Chloro-4-carboxymethylenebut-2-en-1,4-olide + H2O <=> 2-Chloromaleylacetate (R05511, EC 3.1.1.45). Catalysed by carboxymethylenebutenolidase: clcD.
  trans-4-Carboxymethylenebut-2-en-4-olide => 2-Maleylacetate. trans-4-Carboxymethylenebut-2-en-4-olide + H2O <=> 2-Maleylacetate (R06838, EC 3.1.1.45). Catalysed by carboxymethylenebutenolidase: clcD.
  cis-4-Carboxymethylenebut-2-en-4-olide => 2-Maleylacetate. cis-4-Carboxymethylenebut-2-en-4-olide + H2O <=> 2-Maleylacetate (R03893, EC 3.1.1.45). Catalysed by carboxymethylenebutenolidase: clcD.
  Protoanemonin => cis-Acetylacrylate. Protoanemonin + H2O <=> cis-Acetylacrylate (R05510, EC 3.1.1.45). Catalysed by carboxymethylenebutenolidase: clcD.
  2,3,5-Trichlorodienelactone => 2,3,5-Trichloromaleylacetate. 2,3,5-Trichlorodienelactone + H2O <=> 2,3,5-Trichloromaleylacetate (R09136, EC 3.1.1.45). Catalysed by carboxymethylenebutenolidase: clcD.
